A KEGG organism pathway
Organism: Leptonychotes weddellii (Weddell seal) (Eukaryotes > Animals > Mammals > Carnivora)
Projected from a reference pathway through KEGG orthologs, so not all of it need apply to this organism.

## Interactions and regulation (reference wiring, genes placed by orthology)
- PRL activates PRLR.
- PRLR activates JAK2.
- JAK2 activates SHC1 group (SHC1, SHC2, SHC3, SHC4).
- SHC1 group activates SRC and GRB2.
- SRC activates PIK3CB group (PIK3CB, PIK3CD, PIK3CA, PIK3R2, PIK3R3, PIK3R1).
- PIK3CB group activates Phosphatidylinositol-3,4,5-trisphosphate.
- Phosphatidylinositol-3,4,5-trisphosphate activates AKT3/AKT2/AKT1.
- AKT3/AKT2/AKT1 inhibits FOXO3 by phosphorylation.
- FOXO3 induces expression of GALT.
- GRB2 activates SOS2/SOS1.
- SOS2/SOS1 activates HRAS group (HRAS, KRAS, NRAS, 115936553 [HRAS]).
- HRAS group activates RAF1 and MAPK10/MAPK8.
- MAPK10/MAPK8 activates MAPK12 group (MAPK12, MAPK11, MAPK14, MAPK13).
- MAPK12 group activates MAPK1/MAPK3.
- MAPK1/MAPK3 indirectly activates FOS.
- FOS induces expression of CCND1.
- RAF1 activates MAP2K1/MAP2K2 by phosphorylation.
- RAF1 activates PIK3CB group.
- RAF1 activates Phosphatidylinositol-3,4,5-trisphosphate.
- AKT3/AKT2/AKT1 inhibits GSK3B by phosphorylation.
- GSK3B inhibits CCND1 by phosphorylation.
- MAP2K1/MAP2K2 activates MAPK1/MAPK3 by phosphorylation.
- JAK2 activates STAT1 group (STAT1, STAT3, 102749241 [STAT5A], 102749665 [STAT5B]).
- STAT1 group induces expression of CCND1, CISH, TNFSF11, 102733882 [WAP], ELF5, CSN2, LHCGR, ESR1/ESR2, IRF1, TH, PRLR, SLC2A2, GCK, CCND2 and INS.
- CISH inhibits PRLR.
- SOCS1 group (SOCS1, SOCS2, SOCS3, SOCS4, SOCS5, SOCS7, SOCS6, 102729617 [SOCS5]) inhibits JAK2 and STAT1 group.
- TNFSF11 activates TNFRSF11A.
- TNFRSF11A indirectly activates NFKB1/RELA.
- NFKB1/RELA induces expression of CCND1.
- CGA/LHB activates LHCGR.
- LHCGR indirectly activates CYP17A1.

## Genes
- TH (102748225): tyrosine 3-monooxygenase [K00501; EC 1.14.16.2]
- CYP17A1 (102745940): steroid 17-alpha-hydroxylase/17,20 lyase [K00512; EC 1.14.14.19, 1.14.14.32]
- PIK3CB (102738988): phosphatidylinositol 4,5-bisphosphate 3-kinase catalytic subunit beta isoform isoform X1 [K00922; EC 2.7.1.153]
- PIK3CD (102743753): phosphatidylinositol 4,5-bisphosphate 3-kinase catalytic subunit delta isoform isoform X4 [K00922; EC 2.7.1.153]
- PIK3CA (102749194): phosphatidylinositol 4,5-bisphosphate 3-kinase catalytic subunit alpha isoform [K00922; EC 2.7.1.153]
- GALT (102745655): galactose-1-phosphate uridylyltransferase isoform X1 [K00965; EC 2.7.7.12]
- NFKB1 (102732435): nuclear factor NF-kappa-B p105 subunit-like [K02580]
- PIK3R2 (102726443): phosphatidylinositol 3-kinase regulatory subunit beta [K02649]
- PIK3R3 (102728383): phosphoinositide-3-kinase regulatory subunit alpha/beta/delta [K02649]
- PIK3R1 (102751021): phosphatidylinositol 3-kinase regulatory subunit alpha isoform X1 [K02649]
- HRAS (102735541): GTPase HRas [K02833]
- 115936553: GTPase HRas [K02833]
- GSK3B (102742516): glycogen synthase kinase-3 beta isoform X1 [K03083; EC 2.7.11.26]
- SOS2 (102741455): son of sevenless homolog 2 [K03099]
- SOS1 (102745822): LOW QUALITY PROTEIN: son of sevenless homolog 1 [K03099]
- LHCGR (102738722): lutropin-choriogonadotropic hormone receptor [K04248]
- GRB2 (102743972): growth factor receptor-bound protein 2 [K04364]
- RAF1 (102726914): RAF proto-oncogene serine/threonine-protein kinase isoform X1 [K04366; EC 2.7.11.1]
- MAP2K1 (102750302): dual specificity mitogen-activated protein kinase kinase 1 [K04368; EC 2.7.12.2]
- MAP2K2 (102745982): dual specificity mitogen-activated protein kinase kinase 2 [K04369; EC 2.7.12.2]
- MAPK1 (102727849): mitogen-activated protein kinase 1 [K04371; EC 2.7.11.24]
- MAPK3 (102730012): mitogen-activated protein kinase 3 [K04371; EC 2.7.11.24]
- FOS (102727855): proto-oncogene protein c-fos [K04379]
- MAPK10 (102733548): mitogen-activated protein kinase 10 isoform X1 [K04440; EC 2.7.11.24]
- MAPK8 (102739504): mitogen-activated protein kinase 8 isoform X1 [K04440; EC 2.7.11.24]
- MAPK12 (102725695): mitogen-activated protein kinase 12 [K04441; EC 2.7.11.24]
- MAPK11 (102738377): mitogen-activated protein kinase 11 [K04441; EC 2.7.11.24]
- MAPK14 (102746987): mitogen-activated protein kinase 14 isoform X1 [K04441; EC 2.7.11.24]
- MAPK13 (115942902): mitogen-activated protein kinase 13 [K04441; EC 2.7.11.24]
- JAK2 (102745262): tyrosine-protein kinase JAK2 isoform X1 [K04447; EC 2.7.10.2]
- AKT3 (102734291): RAC-gamma serine/threonine-protein kinase isoform X1 [K04456; EC 2.7.11.1]
- AKT2 (102747309): RAC-beta serine/threonine-protein kinase isoform X1 [K04456; EC 2.7.11.1]
- AKT1 (102749871): RAC-alpha serine/threonine-protein kinase isoform X2 [K04456; EC 2.7.11.1]
- CCND1 (102747216): G1/S-specific cyclin-D1 [K04503]
- INS (102747637): insulin [K04526]
- STAT3 (102748936): signal transducer and activator of transcription 3 [K04692]
- SOCS1 (102742128): suppressor of cytokine signaling 1 [K04694]
- SOCS2 (102725696): suppressor of cytokine signaling 2 [K04695]
- SOCS3 (102740887): suppressor of cytokine signaling 3 [K04696]
- SOCS4 (102737585): suppressor of cytokine signaling 4 [K04697]
- SOCS5 (102727572): suppressor of cytokine signaling 5 [K04698]
- 102729617: suppressor of cytokine signaling 5 [K04698]
- SOCS7 (102737821): suppressor of cytokine signaling 6/7 [K04699]
- SOCS6 (102748289): suppressor of cytokine signaling 6/7 [K04699]
- CISH (102733945): cytokine inducible SH2-containing protein [K04701]
- RELA (102739707): transcription factor p65 [K04735]
- PRLR (102746684): prolactin receptor [K05081]
- TNFRSF11A (102725679): tumor necrosis factor receptor superfamily member 11A [K05147]
- PRL (102743308): prolactin [K05439]
- TNFSF11 (102744110): tumor necrosis factor ligand superfamily member 11 [K05473]
- SRC (102734775): proto-oncogene tyrosine-protein kinase Src isoform X3 [K05704; EC 2.7.10.2]
- SHC1 (102738885): SHC-transforming protein 1 [K06279]
- SLC2A2 (102746940): MFS transporter, SP family, solute carrier family 2 (facilitated glucose transporter), member 2 [K07593]
- KRAS (102727145): GTPase KRas [K07827]
- NRAS (102746431): GTPase NRas [K07828]
- LHB (102728900): lutropin subunit beta [K08521]
- CGA (102737633): glycoprotein hormones alpha chain [K08522]
- ESR1 (102743496): estrogen receptor [K08550]
- ESR2 (102739937): estrogen receptor beta [K08551]
- FOXO3 (102731932): forkhead box protein O3 [K09408]
- IRF1 (102725606): interferon regulatory factor 1 [K09444]
- CCND2 (102747548): G1/S-specific cyclin-D2 [K10151]
- STAT1 (102731818): signal transducer and activator of transcription 1-alpha/beta [K11220]
- 102749241: signal transducer and activator of transcription 5A [K11223]
- 102749665: signal transducer and activator of transcription 5B [K11224]
- GCK (102732079): hexokinase-4 [K12407; EC 2.7.1.2]
- ELF5 (102740974): E74-like factor 5 [K17101]
- ELF5 (102749719): E74-like factor 5 [K17101]
- 102733882: whey acidic protein [K17106]
- CSN2 (102733843): beta-casein [K17107]
- SHC2 (102727078): SHC-transforming protein 2 [K17447]
- SHC3 (102739229): SHC-transforming protein 3 [K17448]
- SHC4 (102732584): SHC-transforming protein 4 [K17449]

This pathway is Prolactin signaling pathway - Leptonychotes weddellii (Weddell seal).
KEGG pathway lww04917
Class: Organismal Systems > Endocrine system
